Organism: Campylobacter iguaniorum. Proteins placed by automatic annotation (unreviewed entries).

Other members. Genes: acpP2 (CIG1485E_1373, A0A076FB12)

Pathway: KDO(2)-lipid A biosynthesis (glycolipid biosynthesis) in Campylobacter iguaniorum.
